Organism: Hordeum vulgare
Source: MapMan bin assignment (PLAZA 5.0)

Genes assigned to this bin (1):
- Horvu_MOREX_7H01G472000

MapMan bin: Photosynthesis > calvin cycle > ribulose-1,5-bisphosphat carboxylase/oxygenase (RuBisCo) activity > RuBisCo assembly > assembly factor (BSD2)
Identifier: 1.2.1.2.7
Parent bin: Photosynthesis > calvin cycle > ribulose-1,5-bisphosphat carboxylase/oxygenase (RuBisCo) activity > RuBisCo assembly
